Galactose metabolism in Rheinheimera nanhaiensis E407 8
Subsystem of EMBL GEMs Rheinheimera nanhaiensis E407 8, a genome-scale metabolic model of Rheinheimera nanhaiensis E407 8. It holds 3 reactions.
The model file names no subsystems; reactions are grouped by the subsystem or pathway that their identifiers have in BiGG, VMH, KEGG or MetaCyc, so a group may be only a fragment of its pathway.

1. Galactose 1 phosphate uridylyltransferase (GALT), EC 2.7.7.64
   Alpha-D-Galactose 1-phosphate + H+ + UTP <-> Diphosphate + UDPgalactose  (cytosol)

2. Beta-glucuronidase (tryptophanyl) (GLCAASE3)
   H2O + Tryptophanyl-beta-D-glucuronide -> D-Glucuronate + H+ + L-Tryptophan  (cytosol)

3. Glucuronosyltransferase (tryptophanyl) (GLCURT)
   L-Tryptophan + UDP-D-glucuronate <-> UDP + Tryptophanyl-beta-D-glucuronide  (cytosol)